ZNF347
Organism: Homo sapiens
Evidence: text mining, prediction, high-throughput screens or automatic expansion of pathway diagrams; not curated as such by hand
Identifier: Q96SE7
Protein name: Zinc finger protein 347

Text-mined or predicted regulation:
Transcription factors without a cited paper, each regulates transcription of ZNF347: E2F1, E2F4 [PAZAR, DoRothEA confidence D]; SETDB1 [ENCODE-proximal]

Intercellular roles and location: intracellular